free phenylpropanoid acid biosynthesis

Organism: Sorghum bicolor
Source: SorghumCyc 1.0.1 (computationally predicted pathway/genome database)

Reactions in order:
1. 4-coumarate + NADPH + O2 => H2O + caffeate + NADP+ (EC 1.14.14.96; RXN-1103)
   no enzyme is linked to this step in the database
2. caffeate + S-adenosyl-L-methionine => ferulate + S-adenosyl-L-homocysteine (EC 2.1.1.68; RXN-1104)
   no enzyme is linked to this step in the database
3. ferulate + NADPH + O2 => 5-hydroxy-ferulic-acid + H2O + NADP+ (EC 1.14.14; RXN-1121)
   enzyme: ferulate 5-hydroxylase, encoded by Sb05g007210.1 (SB05G007210.1), Sb02g002630.1 (SB02G002630.1), Sb01g017270.1 (SB01G017270.1)
4. 5-hydroxy-ferulic-acid + S-adenosyl-L-methionine => sinapate + S-adenosyl-L-homocysteine (EC 2.1.1.68; RXN-3422)
   no enzyme is linked to this step in the database

Genes (3): Sb05g007210.1, Sb02g002630.1, Sb01g017270.1

Identifier: PWY-2181
Pathway class: Cinnamates
Linked pathways: caffeate -> esculetin biosynthesis; sinapate -> sinapate ester biosynthesis; trans-cinnamate -> phenylpropanoid biosynthesis -> phenylpropanoid biosynthesis, initial reactions; 4-coumarate -> phenylpropanoid biosynthesis, initial reactions -> flavonoid biosynthesis
Expected taxonomic range: Spermatophyta
Evidence: computational
